# Pentose phosphate pathway - Ralstonia pickettii DTP0602
KEGG pathway rpj00030
Organism: Ralstonia pickettii DTP0602 (Prokaryotes > Bacteria > Betaproteobacteria > Ralstonia)
The steps and any description are KEGG's general ones. This genome's genes are matched to them by orthology.
Class: Metabolism > Carbohydrate metabolism

The pentose phosphate pathway is a process of glucose turnover that produces NADPH as reducing equivalents and pentoses as essential parts of nucleotides. There are two different phases in the pathway. One is irreversible oxidative phase in which glucose-6P is converted to ribulose-5P by oxidative decarboxylation, and NADPH is generated. The other is reversible non-oxidative phase in which phosphorylated sugars are interconverted to generate xylulose-5P, ribulose-5P, and ribose-5P. Phosphoribosyl pyrophosphate (PRPP) formed from ribose-5P is an activated compound used in the biosynthesis of histidine and purine/pyrimidine nucleotides. This pathway map also shows the Entner-Doudoroff pathway where 6-P-gluconate is dehydrated and then cleaved into pyruvate and glyceraldehyde-3P.

Pentose phosphate pathway, non-oxidative phase, fructose-6P => ribose-5P (module M00007, complete in this genome):
(1) D-Fructose 6-phosphate + D-Glyceraldehyde 3-phosphate <=> D-Erythrose 4-phosphate + D-Xylulose 5-phosphate (R01067, EC 2.2.1.1). Catalysed by transketolase: N234_17890, N234_22850, N234_22855, N234_11295, N234_11300, N234_28300.
(2) D-Erythrose 4-phosphate + D-Fructose 6-phosphate <=> Sedoheptulose 7-phosphate + D-Glyceraldehyde 3-phosphate. Sedoheptulose 7-phosphate + D-Glyceraldehyde 3-phosphate <=> D-Erythrose 4-phosphate + D-Fructose 6-phosphate (R08575, EC 2.2.1.2). Catalysed by transaldolase: N234_13590.
(3) Sedoheptulose 7-phosphate + D-Glyceraldehyde 3-phosphate <=> D-Ribose 5-phosphate + D-Xylulose 5-phosphate (R01641, EC 2.2.1.1). Catalysed by transketolase: N234_17890, N234_22850, N234_22855, N234_11295, N234_11300, N234_28300.
(4) D-Xylulose 5-phosphate <=> D-Ribulose 5-phosphate. D-Ribulose 5-phosphate <=> D-Xylulose 5-phosphate (R01529, EC 5.1.3.1). Catalysed by ribulose-phosphate 3-epimerase: N234_18680, N234_28315.
(5) D-Ribulose 5-phosphate <=> D-Ribose 5-phosphate. D-Ribose 5-phosphate <=> D-Ribulose 5-phosphate (R01056, EC 5.3.1.6). Catalysed by ribose 5-phosphate isomerase A: N234_13585.

Entner-Doudoroff pathway, glucose-6P => glyceraldehyde-3P + pyruvate (module M00008, complete in this genome):
(1) beta-D-Glucose 6-phosphate => D-Glucono-1,5-lactone 6-phosphate. beta-D-Glucose 6-phosphate + NADP+ <=> D-Glucono-1,5-lactone 6-phosphate + NADPH + H+ (R02736, EC 1.1.1.363, 1.1.1.49). Catalysed by glucose-6-phosphate 1-dehydrogenase: N234_34330, N234_01445, N234_28960.
(2) D-Glucono-1,5-lactone 6-phosphate => 6-Phospho-D-gluconate. D-Glucono-1,5-lactone 6-phosphate + H2O <=> 6-Phospho-D-gluconate (R02035, EC 3.1.1.31). Catalysed by 6-phosphogluconolactonase: N234_34325; 6-phosphogluconolactonase: N234_33735.
(3) 6-Phospho-D-gluconate => 2-Dehydro-3-deoxy-6-phospho-D-gluconate. 6-Phospho-D-gluconate <=> 2-Dehydro-3-deoxy-6-phospho-D-gluconate + H2O (R02036, EC 4.2.1.12). Catalysed by phosphogluconate dehydratase: N234_05560, N234_34335.
(4) 2-Dehydro-3-deoxy-6-phospho-D-gluconate <=> D-Glyceraldehyde 3-phosphate + Pyruvate (R05605, EC 4.1.2.14). Catalysed by 2-dehydro-3-deoxyphosphogluconate aldolase / (4S)-4-hydroxy-2-oxoglutarate aldolase: N234_27180.

Pentose phosphate pathway (Pentose phosphate cycle) (module M00004, partly present):
(1) beta-D-Glucose 6-phosphate => D-Glucono-1,5-lactone 6-phosphate. Reaction R02736 (N234_34330, N234_01445, N234_28960), as in step 1 of module M00008. Alternatively: beta-D-Glucose 6-phosphate + NAD+ <=> D-Glucono-1,5-lactone 6-phosphate + NADH + H+ (R10907, EC 1.1.1.363). Catalysed by glucose-6-phosphate 1-dehydrogenase: N234_34330, N234_01445, N234_28960.
(2) D-Glucono-1,5-lactone 6-phosphate => 6-Phospho-D-gluconate. Reaction R02035 (N234_34325, N234_33735), as in step 2 of module M00008.
(3) 6-Phospho-D-gluconate => D-Ribulose 5-phosphate. Reaction R01528 or R10221. No gene is listed for this step.
(4) D-Ribulose 5-phosphate <=> D-Xylulose 5-phosphate. Reaction R01529 (N234_18680, N234_28315), as in step 4 of module M00007.
(5) From the product of step 3: D-Ribulose 5-phosphate <=> D-Ribose 5-phosphate. Reaction R01056 (N234_13585), as in step 5 of module M00007.
(6) D-Ribose 5-phosphate + D-Xylulose 5-phosphate <=> Sedoheptulose 7-phosphate + D-Glyceraldehyde 3-phosphate. Reaction R01641 (N234_17890, N234_22850, N234_22855, N234_11295, N234_11300, N234_28300), as in step 3 of module M00007.
(7) Sedoheptulose 7-phosphate + D-Glyceraldehyde 3-phosphate <=> D-Erythrose 4-phosphate + D-Fructose 6-phosphate. Reaction R08575 (N234_13590), as in step 2 of module M00007.
(8) D-Erythrose 4-phosphate + D-Xylulose 5-phosphate <=> D-Fructose 6-phosphate + D-Glyceraldehyde 3-phosphate. Reaction R01067 (N234_17890, N234_22850, N234_22855, N234_11295, N234_11300, N234_28300), as in step 1 of module M00007.
(9) D-Fructose 6-phosphate <=> alpha-D-Glucose 6-phosphate. alpha-D-Glucose 6-phosphate <=> D-Fructose 6-phosphate (R13199, EC 5.3.1.9). Catalysed by glucose-6-phosphate isomerase: N234_07495, N234_28965.
(10) alpha-D-Glucose 6-phosphate <=> beta-D-Glucose 6-phosphate (R02739, EC 5.3.1.9). Catalysed by glucose-6-phosphate isomerase: N234_07495, N234_28965.

Formaldehyde assimilation, ribulose monophosphate pathway (module M00345, partly present):
(1) D-Ribulose 5-phosphate + Formaldehyde <=> D-arabino-Hex-3-ulose 6-phosphate. Reaction R05338. No gene is listed for this step.
(2) D-arabino-Hex-3-ulose 6-phosphate <=> D-Fructose 6-phosphate. Reaction R05339. No gene is listed for this step.
(3) D-Fructose 6-phosphate => D-Fructose 1,6-bisphosphate. ATP + D-Fructose 6-phosphate <=> ADP + D-Fructose 1,6-bisphosphate (R00756, EC 2.7.1.11). Catalysed by 6-phosphofructokinase 2: N234_08470.
(4) D-Fructose 1,6-bisphosphate <=> D-Glyceraldehyde 3-phosphate. D-Fructose 1,6-bisphosphate <=> Glycerone phosphate + D-Glyceraldehyde 3-phosphate (R01068, EC 4.1.2.13). Catalysed by fructose-bisphosphate aldolase, class I: N234_23820; fructose-bisphosphate aldolase, class II: N234_02810, N234_28282.

Further reactions:
D-Ribose 5-phosphate <=> 5-Phospho-alpha-D-ribose 1-diphosphate. ATP + D-Ribose 5-phosphate <=> AMP + 5-Phospho-alpha-D-ribose 1-diphosphate (R01049, EC 2.7.6.1). Catalysed by ribose-phosphate pyrophosphokinase: N234_01735.
2-Dehydro-3-deoxy-D-gluconate => 2-Dehydro-3-deoxy-6-phospho-D-gluconate. ATP + 2-Dehydro-3-deoxy-D-gluconate <=> ADP + 2-Dehydro-3-deoxy-6-phospho-D-gluconate (R01541, EC 2.7.1.45). Catalysed by 2-dehydro-3-deoxygluconokinase: N234_27175.
6-Phospho-D-gluconate => 6-Phospho-2-dehydro-D-gluconate. 6-Phospho-D-gluconate + NAD+ <=> 6-Phospho-2-dehydro-D-gluconate + NADH + H+ (R02032, EC 1.1.1.43). Catalysed by phosphogluconate 2-dehydrogenase: N234_30545.
6-Phospho-D-gluconate => 6-Phospho-2-dehydro-D-gluconate. 6-Phospho-D-gluconate + NADP+ <=> 6-Phospho-2-dehydro-D-gluconate + NADPH + H+ (R02034, EC 1.1.1.43). Catalysed by phosphogluconate 2-dehydrogenase: N234_30545.
D-Fructose 1,6-bisphosphate => D-Fructose 6-phosphate. D-Fructose 1,6-bisphosphate + H2O <=> D-Fructose 6-phosphate + Orthophosphate (R00762, EC 3.1.3.11). Catalysed by fructose-1,6-bisphosphatase I / sedoheptulose-1,7-bisphosphatase: N234_28310; fructose-1,6-bisphosphatase I: N234_04670.
alpha-D-Glucose 6-phosphate <=> beta-D-Fructose 6-phosphate (R02740, EC 5.3.1.9). Catalysed by glucose-6-phosphate isomerase: N234_07495, N234_28965.
D-Gluconic acid => 6-Phospho-D-gluconate. ATP + D-Gluconic acid <=> ADP + 6-Phospho-D-gluconate (R01737, EC 2.7.1.12). Catalysed by gluconokinase: N234_05565.
D-Gluconic acid <=> 2-Keto-D-gluconic acid. D-Gluconic acid + NADP+ <=> 2-Keto-D-gluconic acid + NADPH + H+ (R01739, EC 1.1.1.215). Catalysed by glyoxylate/hydroxypyruvate/2-ketogluconate reductase: N234_14695.
2-Keto-D-gluconic acid => 6-Phospho-2-dehydro-D-gluconate. ATP + 2-Keto-D-gluconic acid <=> ADP + 6-Phospho-2-dehydro-D-gluconate (R02658, EC 2.7.1.13). Catalysed by dehydrogluconokinase: N234_30540.
D-Glycerate => 2-Phospho-D-glycerate. D-Glycerate + ATP <=> 2-Phospho-D-glycerate + ADP (R08572, EC 2.7.1.165). Catalysed by glycerate 2-kinase: N234_20110, N234_22995, N234_02305.
D-Glucono-1,5-lactone => D-Gluconic acid. D-Glucono-1,5-lactone + H2O <=> D-Gluconic acid (R01519, EC 3.1.1.17). Catalysed by gluconolactonase: N234_26310.
alpha-D-Ribose 1-phosphate <=> D-Ribose 5-phosphate (R01057, EC 5.4.2.2). Catalysed by phosphomannomutase / phosphoglucomutase: N234_16540.
beta-D-Glucose <=> D-Glucono-1,5-lactone. beta-D-Glucose + NAD+ <=> D-Glucono-1,5-lactone + NADH + H+ (R01520, EC 1.1.1.47). Catalysed by glucose 1-dehydrogenase: N234_34975.
beta-D-Glucose <=> D-Glucono-1,5-lactone. beta-D-Glucose + NADP+ <=> D-Glucono-1,5-lactone + NADPH + H+ (R01521, EC 1.1.1.47). Catalysed by glucose 1-dehydrogenase: N234_34975.
D-Ribose 1,5-bisphosphate => 5-Phospho-alpha-D-ribose 1-diphosphate. D-Ribose 1,5-bisphosphate + ATP <=> 5-Phospho-alpha-D-ribose 1-diphosphate + ADP (R06836, EC 2.7.4.23). Catalysed by ribose 1,5-bisphosphokinase: N234_27600.

Modules complete in this genome:
PRPP biosynthesis, ribose-5P => PRPP (M00005)
Pentose phosphate pathway, non-oxidative phase, fructose-6P => ribose-5P (M00007)
Entner-Doudoroff pathway, glucose-6P => glyceraldehyde-3P + pyruvate (M00008)
